Pathway: Lipopolysaccharide biosynthesis - Tuwongella immobilis
KEGG pathway tim00540
Organism: Tuwongella immobilis (Prokaryotes > Bacteria > Planctomycetota > Tuwongella)
Genes are placed on KEGG's reference pathway by orthology. The organism may not use every step.
Only part of this genome's gene assignments is listed here.
Class: Metabolism > Glycan biosynthesis and metabolism

Lipopolysaccharide (LPS) is the major component of the outer membrane of Gram-negative bacteria consisting of three domains: a hydrophobic anchor called lipid A, a non-repeating core oligosaccharide (OS) and a repetitive glycan polymer called O-antigen or O-polysaccharide (O-PS). The enzymes for the biosynthesis of lipid A are well conserved among Gram-negative bacterial species. The core OS connecting lipid A with O-antigen is divided into inner and outer parts. Five core types, K-12 and R1-R4, are identified in Escherichia coli, with the common inner part composed of Kdo (ketodeoxyoctulosonic acid) and Hep (heptose) residues and the outer part made of various sugar residues. O-antigen is the most variable part used for serotyping of pathogenic Escherichia coli, where about 170 types are known. All three domains are involved in toxicity, pathogenicity, antimicrobial resistance and other activities.

Reactions:
- 2,3,2'3'-Tetrakis(3-hydroxytetradecanoyl)-D-glucosaminyl-1,6-beta-D-glucosamine 1,4'-bisphosphate => 3-Deoxy-D-manno-octulosonyl-lipid IV(A). 2,3,2'3'-Tetrakis(3-hydroxytetradecanoyl)-D-glucosaminyl-1,6-beta-D-glucosamine 1,4'-bisphosphate + CMP-3-deoxy-D-manno-octulosonate <=> 3-Deoxy-D-manno-octulosonyl-lipid IV(A) + CMP (R04658, EC 2.4.99.12). Catalysed by 3-deoxy-D-manno-octulosonic-acid transferase: GMBLW1_45080.
- 3-Deoxy-D-manno-octulosonyl-lipid IV(A) => KDO2-lipid IVA. 3-Deoxy-D-manno-octulosonyl-lipid IV(A) + CMP-3-deoxy-D-manno-octulosonate <=> KDO2-lipid IVA + CMP (R05074, EC 2.4.99.13). Catalysed by 3-deoxy-D-manno-octulosonic-acid transferase: GMBLW1_45080.
- KDO2-lipid IVA => Lauroyl-KDO2-lipid IV(A). Dodecanoyl-[acyl-carrier protein] + KDO2-lipid IVA <=> Lauroyl-KDO2-lipid IV(A) + Acyl-carrier protein (R05146, EC 2.3.1.241). Catalysed by Kdo2-lipid IVA lauroyltransferase/acyltransferase: GMBLW1_10230.
- Octadecanoyl-[acyl-carrier protein] + H. pylori KDO2-lipid IVA <=> Stearoyl-KDO2-lipid IVA + Acyl-carrier protein (R12193, EC 2.3.1.-). Catalysed by Kdo2-lipid IVA lauroyltransferase/acyltransferase: GMBLW1_10230.
- 3-Deoxy-D-manno-octulosonyl-lipid IV(A) + CMP-3-deoxy-D-manno-octulosonate <=> Di[3-deoxy-D-manno-octulosonyl]-lipid IV(A) + CMP (R06285, EC 2.4.99.13). Catalysed by 3-deoxy-D-manno-octulosonic-acid transferase: GMBLW1_45080.

Other genes on the map:
- GMBLW1_18320: lipopolysaccharide heptosyltransferase ii : Lipopolysaccharide heptosyltransferase II OS=Singulisphaera acidiphila (strain ATCC BAA-1392 / DSM 18658 / VKM B-2454 / MOB10) GN=Sinac_3093 PE=4 SV=1: Glyco_transf_9 [K02843; EC 2.4.99.24]
